A KEGG organism pathway
Organism: Caldimonas brevitalea (Prokaryotes > Bacteria > Betaproteobacteria > Caldimonas)
Projected from a reference pathway through KEGG orthologs, so not all of it need apply to this organism.

## Reaction sequence 1
1) Oxaloacetate => Phosphoenolpyruvate. GTP + Oxaloacetate <=> GDP + Phosphoenolpyruvate + CO2 (R00431, EC 4.1.1.32). Catalysed by phosphoenolpyruvate carboxykinase (GTP): AAW51_5465. Alternatively: ITP + Oxaloacetate <=> IDP + Phosphoenolpyruvate + CO2 (R00726, EC 4.1.1.32). Catalysed by phosphoenolpyruvate carboxykinase (GTP): AAW51_5465.
2) Phosphoenolpyruvate <=> 2-Phospho-D-glycerate. 2-Phospho-D-glycerate <=> Phosphoenolpyruvate + H2O (R00658, EC 4.2.1.11). Catalysed by enolase 1/2/3: AAW51_3282.
3) 2-Phospho-D-glycerate <=> 3-Phospho-D-glycerate (R01518, EC 5.4.2.11). Catalysed by 2,3-bisphosphoglycerate-dependent phosphoglycerate mutase: AAW51_1087; 2,3-bisphosphoglycerate-dependent phosphoglycerate mutase: AAW51_0726, gpmB (AAW51_4763).
4) 3-Phospho-D-glycerate <=> 3-Phospho-D-glyceroyl phosphate. ATP + 3-Phospho-D-glycerate <=> ADP + 3-Phospho-D-glyceroyl phosphate (R01512, EC 2.7.2.3). Catalysed by phosphoglycerate kinase: AAW51_0935.
5) 3-Phospho-D-glyceroyl phosphate <=> D-Glyceraldehyde 3-phosphate. D-Glyceraldehyde 3-phosphate + Orthophosphate + NAD+ <=> 3-Phospho-D-glyceroyl phosphate + NADH + H+ (R01061, EC 1.2.1.12). Catalysed by glyceraldehyde 3-phosphate dehydrogenase (phosphorylating): AAW51_0330.
6) D-Glyceraldehyde 3-phosphate <=> Glycerone phosphate (R01015, EC 5.3.1.1). Catalysed by triosephosphate isomerase (TIM): AAW51_1734.
7) Glycerone phosphate + D-Glyceraldehyde 3-phosphate <=> D-Fructose 1,6-bisphosphate. D-Fructose 1,6-bisphosphate <=> Glycerone phosphate + D-Glyceraldehyde 3-phosphate (R01068, EC 4.1.2.13). Catalysed by fructose-bisphosphate aldolase, class II: AAW51_0932; fructose-bisphosphate aldolase, class I: AAW51_0205.
8) D-Fructose 1,6-bisphosphate => D-Fructose 6-phosphate. D-Fructose 1,6-bisphosphate + H2O <=> D-Fructose 6-phosphate + Orthophosphate (R00762, EC 3.1.3.11). Catalysed by fructose-1,6-bisphosphatase I: AAW51_3945, AAW51_5059.

## Reaction sequence 2
1) Pyruvate + Thiamin diphosphate => 2-(alpha-Hydroxyethyl)thiamine diphosphate. Pyruvate + Thiamin diphosphate <=> 2-(alpha-Hydroxyethyl)thiamine diphosphate + CO2 (R00014, EC 1.2.4.1). Catalysed by pyruvate dehydrogenase E1 component: aceE (AAW51_3170).
2) 2-(alpha-Hydroxyethyl)thiamine diphosphate + Enzyme N6-(lipoyl)lysine <=> [Dihydrolipoyllysine-residue acetyltransferase] S-acetyldihydrolipoyllysine + Thiamin diphosphate (R03270, EC 1.2.4.1). Catalysed by pyruvate dehydrogenase E1 component: aceE.
3) [Dihydrolipoyllysine-residue acetyltransferase] S-acetyldihydrolipoyllysine <=> Acetyl-CoA + Enzyme N6-(dihydrolipoyl)lysine. Acetyl-CoA + Enzyme N6-(dihydrolipoyl)lysine <=> CoA + [Dihydrolipoyllysine-residue acetyltransferase] S-acetyldihydrolipoyllysine (R02569, EC 2.3.1.12). Catalysed by pyruvate dehydrogenase E2 component (dihydrolipoyllysine-residue acetyltransferase): AAW51_3169.
  Alternative to steps 1-3: Pyruvate => Acetyl-CoA. Pyruvate + CoA + NAD+ <=> Acetyl-CoA + CO2 + NADH + H+ (R00209, EC 1.2.1.104). Catalysed by pyruvate dehydrogenase E1 component: aceE; dihydrolipoyl dehydrogenase: AAW51_2275, AAW51_3168; pyruvate dehydrogenase E2 component (dihydrolipoyllysine-residue acetyltransferase): AAW51_3169.
4) Enzyme N6-(dihydrolipoyl)lysine <=> Enzyme N6-(lipoyl)lysine. Enzyme N6-(dihydrolipoyl)lysine + NAD+ <=> Enzyme N6-(lipoyl)lysine + NADH + H+ (R07618, EC 1.8.1.4). Catalysed by dihydrolipoyl dehydrogenase: AAW51_2275, AAW51_3168.

## Reaction sequence 3 (genes listed for only part of it)
1) alpha-D-Glucose => alpha-D-Glucose 6-phosphate. ATP + alpha-D-Glucose <=> ADP + alpha-D-Glucose 6-phosphate (R01786, EC 2.7.1.2). Catalysed by glucokinase: glk (AAW51_0185), glk (AAW51_3014), glk (AAW51_3022).
2) alpha-D-Glucose 6-phosphate <=> D-Fructose 6-phosphate (R13199, EC 5.3.1.9). Catalysed by glucose-6-phosphate isomerase: AAW51_0975.
3) D-Fructose 6-phosphate => D-Fructose 1,6-bisphosphate. Reaction R00756 or R05805. No gene is listed for this step.
4) D-Fructose 1,6-bisphosphate <=> Glycerone phosphate + D-Glyceraldehyde 3-phosphate. Reaction R01068 (AAW51_0932, AAW51_0205), as in step 7 of reaction sequence 1.
5) Glycerone phosphate <=> D-Glyceraldehyde 3-phosphate. Reaction R01015 (AAW51_1734), as in step 6 of reaction sequence 1.
6) D-Glyceraldehyde 3-phosphate <=> 3-Phospho-D-glyceroyl phosphate. Reaction R01061 (AAW51_0330), as in step 5 of reaction sequence 1.
7) 3-Phospho-D-glyceroyl phosphate <=> 3-Phospho-D-glycerate. Reaction R01512 (AAW51_0935), as in step 4 of reaction sequence 1.
8) 3-Phospho-D-glycerate <=> 2-Phospho-D-glycerate. Reaction R01518 (AAW51_1087, AAW51_0726, gpmB), as in step 3 of reaction sequence 1.
9) 2-Phospho-D-glycerate <=> Phosphoenolpyruvate. Reaction R00658 (AAW51_3282), as in step 2 of reaction sequence 1.
10) Phosphoenolpyruvate => Pyruvate. ATP + Pyruvate <=> ADP + Phosphoenolpyruvate (R00200, EC 2.7.1.40). Catalysed by pyruvate kinase: AAW51_0934.

## Further reactions
  alpha-D-Glucose <=> beta-D-Glucose (R01602, EC 5.1.3.3). Catalysed by aldose 1-epimerase: AAW51_5024.
  beta-D-Glucose => beta-D-Glucose 6-phosphate. ATP + beta-D-Glucose <=> ADP + beta-D-Glucose 6-phosphate (R01600, EC 2.7.1.2). Catalysed by glucokinase: glk.
  alpha-D-Glucose 6-phosphate <=> beta-D-Glucose 6-phosphate (R02739, EC 5.1.3.15, 5.3.1.9). Catalysed by glucose-6-phosphate 1-epimerase: AAW51_3598; glucose-6-phosphate isomerase: AAW51_0975.
  alpha-D-Glucose 6-phosphate <=> beta-D-Fructose 6-phosphate (R02740, EC 5.3.1.9). Catalysed by glucose-6-phosphate isomerase: AAW51_0975.
  Pyruvate <=> Phosphoenolpyruvate. ATP + Pyruvate + H2O <=> AMP + Phosphoenolpyruvate + Orthophosphate (R00199, EC 2.7.9.2). Catalysed by pyruvate, water dikinase: pps (AAW51_2326).
  Acetate => Acetyl-CoA. ATP + Acetate + CoA <=> AMP + Diphosphate + Acetyl-CoA (R00235, EC 6.2.1.1). Catalysed by acetyl-CoA synthetase: AAW51_1716.
  Acetaldehyde <=> Acetate. Acetaldehyde + NAD+ + H2O <=> Acetate + NADH + H+ (R00710, EC 1.2.1.3). Catalysed by aldehyde dehydrogenase (NAD+): AAW51_3544.
  Acetaldehyde <=> Acetate. Acetaldehyde + NADP+ + H2O <=> Acetate + NADPH + H+ (R00711, EC 1.2.1.-). Catalysed by aldehyde dehydrogenase: aldB (AAW51_1401).
  Ethanol <=> Acetaldehyde. Ethanol + NAD+ <=> Acetaldehyde + NADH + H+ (R00754, EC 1.1.1.1). Catalysed by S-(hydroxymethyl)glutathione dehydrogenase / alcohol dehydrogenase: frmA (AAW51_2650).

The pathway described above: Glycolysis / Gluconeogenesis - Caldimonas brevitalea
KEGG pathway pbh00010
Class: Metabolism > Carbohydrate metabolism

## Modules complete in this genome
  Glycolysis, core module involving three-carbon compounds (M00002)
  Gluconeogenesis, oxaloacetate => fructose-6P (M00003)
  Pyruvate oxidation, pyruvate => acetyl-CoA (M00307)
